Pseudomonas putida KT2440 isolate pSEVA631

Carbohydrate-active enzymes of this genome, by CAZy family (locus or protein name [GenBank protein]).
Taxonomy ID: 303
Lineage: cellular organisms; Bacteria; Pseudomonadati; Pseudomonadota; Gammaproteobacteria; Pseudomonadales; Pseudomonadaceae; Pseudomonas; group; Pseudomonas putida
Glycoside Hydrolases (GH) in 34 proteins; GlycosylTransferases (GT) in 41 proteins; Polysaccharide Lyases (PL) in 2 proteins; Carbohydrate Esterases (CE) in 2 proteins; Carbohydrate-Binding Modules (CBM) in 7 proteins

GH3 (2): M8Z99_07285 (BglX) [UUX25774.1]; M8Z99_11205 (NagZ) [UUX27112.1]
GH5 (1): M8Z99_08710 (fragment) [UUX27097.1]
GH8 (1): M8Z99_13825 (BcsZ) [UUX26991.1]
GH13 (4): M8Z99_21235 (TreS) [UUX23058.1]; M8Z99_15215 (TreS) [UUX21934.1]; M8Z99_21205 [UUX23052.1]; M8Z99_21240 [UUX23059.1]
GH15 (1): M8Z99_21145 [UUX23040.1]
GH17 (1): M8Z99_09005 [UUX26104.1]
GH17+GT2 (1): M8Z99_07900 [UUX25895.1]
GH19 (1): M8Z99_15965 [UUX22070.1]
GH23 (5): M8Z99_05425 (MltF) [UUX25433.1]; M8Z99_11135 [UUX26491.1]; M8Z99_12150 [UUX26678.1]; M8Z99_12005 [UUX26650.1]; M8Z99_17925 [UUX22433.1]
GH23+CBM50+CBM50 (1): M8Z99_21680 [UUX23140.1]
GH50 (1): M8Z99_05890 [UUX25523.1]
GH73 (1): M8Z99_22900 (FlgJ) [UUX23374.1]
GH77 (1): M8Z99_21200 (MalQ) [UUX23051.1]
GH102 (1): M8Z99_26110 [UUX23974.1]
GH103 (2): M8Z99_25210 [UUX23802.1]; M8Z99_25245 (MltB) [UUX23809.1]
GH104 (1): M8Z99_20185 [UUX22862.1]
GH148 (1): M8Z99_16430 [UUX22150.1]
GH186 (1): M8Z99_26385 [UUX24024.1]
GHnc (4): M8Z99_08210 [UUX25954.1]; M8Z99_20175 [UUX22860.1]; M8Z99_09945 (MltG) [UUX26275.1]; M8Z99_25240 [UUX23808.1]
GT2 (10): M8Z99_13815 (BcsA) [UUX26989.1]; M8Z99_26380 (MdoH) [UUX24023.1]; M8Z99_09280 [UUX26156.1]; M8Z99_16455 [UUX22155.1]; M8Z99_16480 [UUX22160.1]; M8Z99_17090 [UUX22279.1]; M8Z99_06700 [UUX25669.1]; M8Z99_00175 [UUX24445.1]; M8Z99_16465 [UUX22157.1]; M8Z99_09275 [UUX26155.1]
GT4 (10): M8Z99_09320 [UUX26162.1]; M8Z99_09245 [UUX26149.1]; M8Z99_25940 [UUX23941.1]; M8Z99_04160 [UUX25188.1]; M8Z99_01820 [UUX24754.1]; M8Z99_07120 [UUX25744.1]; M8Z99_09325 [UUX27102.1]; M8Z99_16475 [UUX22159.1]; M8Z99_25965 [UUX23946.1]; M8Z99_11100 [UUX26484.1]
GT4+GT4+GT4 (1): M8Z99_09205 [UUX26143.1]
GT5 (1): M8Z99_21190 (GlgA) [UUX23049.1]
GT9 (2): M8Z99_01815 (WaaC) [UUX24753.1]; M8Z99_01810 (WaaF) [UUX24752.1]
GT19 (1): M8Z99_08330 (LpxB) [UUX25978.1]
GT26 (1): M8Z99_16485 [UUX22161.1]
GT28 (1): M8Z99_06950 (MurG) [UUX25711.1]
GT30 (1): M8Z99_25890 (WaaA) [UUX23931.1]
GT35 (1): M8Z99_26460 [UUX24038.1]
GT51 (3): M8Z99_24580 (MrcB) [UUX23685.1]; M8Z99_26675 [UUX24078.1]; M8Z99_03020 (PbpC) [UUX24979.1]
GT73 (1): M8Z99_15705 [UUX22019.1]
GT104 (1): M8Z99_09600 (EarP) [UUX26215.1]
GT119 (2): M8Z99_25250 (RodA) [UUX27178.1]; M8Z99_06945 (FtsW) [UUX27089.1]
GT121 (1): M8Z99_25930 [UUX23939.1]
GTnc (3): M8Z99_25950 [UUX23943.1]; M8Z99_18050 (NrfB) [UUX22458.1]; M8Z99_22630 [UUX23323.1]
PL5 (1): M8Z99_06670 [UUX25663.1]
PL7 (1): M8Z99_19755 [UUX22783.1]
CE4 (1): M8Z99_22410 (PuuE) [UUX23279.1]
CE11 (1): M8Z99_06980 (LpxC) [UUX25717.1]
CBM48+GH13 (3): M8Z99_21215 (GlgX) [UUX23054.1]; M8Z99_21230 (GlgB) [UUX23057.1]; M8Z99_21195 (TreZ) [UUX23050.1]
CBM50 (3): M8Z99_01355 (LysM) [UUX24668.1]; M8Z99_08415 [UUX27096.1]; M8Z99_25735 [UUX23901.1]